A KEGG organism pathway
Organism: Natronosalvus rutilus (Prokaryotes > Archaea > Methanobacteriota > Natronosalvus)
Projected from a reference pathway through KEGG orthologs, so not all of it need apply to this organism.

Reaction sequence 1 (genes listed for only part of it)
(1) beta-D-Glucose 6-phosphate => D-Glucono-1,5-lactone 6-phosphate. beta-D-Glucose 6-phosphate + NAD+ <=> D-Glucono-1,5-lactone 6-phosphate + NADH + H+ (R10907, EC 1.1.1.388). Catalysed by NAD+ dependent glucose-6-phosphate dehydrogenase: NGM29_04355.
(2) D-Glucono-1,5-lactone 6-phosphate => 6-Phospho-D-gluconate. Reaction R02035. No gene is listed for this step.
(3) 6-Phospho-D-gluconate => D-Ribulose 5-phosphate. 6-Phospho-D-gluconate + NADP+ <=> D-Ribulose 5-phosphate + CO2 + NADPH + H+ (R01528, EC 1.1.1.44). Catalysed by 6-phosphogluconate dehydrogenase: NGM29_02280. Alternatively: 6-Phospho-D-gluconate + NAD+ <=> D-Ribulose 5-phosphate + CO2 + NADH + H+ (R10221, EC 1.1.1.343). Catalysed by 6-phosphogluconate dehydrogenase: NGM29_02280.

Further reactions
- D-Ribulose 5-phosphate <=> D-Ribose 5-phosphate. D-Ribose 5-phosphate <=> D-Ribulose 5-phosphate (R01056, EC 5.3.1.6). Catalysed by ribose 5-phosphate isomerase A: rpiA (NGM29_03085).
- D-Fructose 6-phosphate <=> alpha-D-Glucose 6-phosphate. alpha-D-Glucose 6-phosphate <=> D-Fructose 6-phosphate (R13199, EC 5.3.1.9). Catalysed by glucose-6-phosphate isomerase: NGM29_04570.
- alpha-D-Glucose 6-phosphate <=> beta-D-Glucose 6-phosphate (R02739, EC 5.3.1.9). Catalysed by glucose-6-phosphate isomerase: NGM29_04570.
- D-Fructose 1,6-bisphosphate <=> D-Glyceraldehyde 3-phosphate. D-Fructose 1,6-bisphosphate <=> Glycerone phosphate + D-Glyceraldehyde 3-phosphate (R01068, EC 4.1.2.13). Catalysed by fructose-bisphosphate aldolase, class I: NGM29_00150, NGM29_19285; fructose-bisphosphate aldolase / 2-amino-3,7-dideoxy-D-threo-hept-6-ulosonate synthase: NGM29_18115.
- D-Ribose 5-phosphate <=> 5-Phospho-alpha-D-ribose 1-diphosphate. ATP + D-Ribose 5-phosphate <=> AMP + 5-Phospho-alpha-D-ribose 1-diphosphate (R01049, EC 2.7.6.1). Catalysed by ribose-phosphate pyrophosphokinase: NGM29_03940.
- D-Gluconic acid => 2-Dehydro-3-deoxy-D-gluconate. D-Gluconic acid <=> 2-Dehydro-3-deoxy-D-gluconate + H2O (R01538, EC 4.2.1.140). Catalysed by gluconate/galactonate dehydratase: NGM29_12820, NGM29_14000.
- D-Glyceraldehyde => D-Glycerate. D-Glyceraldehyde + H2O + Oxidized ferredoxin <=> D-Glycerate + H+ + Reduced ferredoxin (R08571, EC 1.2.7.5). Catalysed by aldehyde:ferredoxin oxidoreductase: NGM29_01010, NGM29_13790, NGM29_15815.
- 2-Dehydro-3-deoxy-D-gluconate => 2-Dehydro-3-deoxy-6-phospho-D-gluconate. ATP + 2-Dehydro-3-deoxy-D-gluconate <=> ADP + 2-Dehydro-3-deoxy-6-phospho-D-gluconate (R01541, EC 2.7.1.178, 2.7.1.45). Catalysed by 2-dehydro-3-deoxygluconokinase: NGM29_00345, NGM29_06825.
- D-Fructose 1,6-bisphosphate => D-Fructose 6-phosphate. D-Fructose 1,6-bisphosphate + H2O <=> D-Fructose 6-phosphate + Orthophosphate (R00762, EC 3.1.3.11). Catalysed by fructose-1,6-bisphosphatase I: NGM29_00155.
- D-Fructose 6-phosphate => D-Fructose 1,6-bisphosphate. ADP + D-Fructose 6-phosphate <=> AMP + D-Fructose 1,6-bisphosphate (R05805, EC 2.7.1.146). Catalysed by ADP-dependent phosphofructokinase/glucokinase: NGM29_19280.
- alpha-D-Glucose 6-phosphate <=> beta-D-Fructose 6-phosphate (R02740, EC 5.3.1.9). Catalysed by glucose-6-phosphate isomerase: NGM29_04570.
- D-Glycerate => 2-Phospho-D-glycerate. D-Glycerate + ATP <=> 2-Phospho-D-glycerate + ADP (R08572, EC 2.7.1.165). Catalysed by glycerate 2-kinase: NGM29_15050.
- D-Glucose => D-Glucono-1,5-lactone. D-Glucose + Quinone <=> D-Glucono-1,5-lactone + Hydroquinone (R00305, EC 1.1.5.9). Catalysed by glucose dehydrogenase: NGM29_00435.
- alpha-D-Ribose 1-phosphate <=> D-Ribose 5-phosphate (R01057, EC 5.4.2.2, 5.4.2.7). Catalysed by phosphomannomutase / phosphoglucomutase: glmM (NGM29_03955); phosphopentomutase: NGM29_07970.
- beta-D-Glucose <=> D-Glucono-1,5-lactone. beta-D-Glucose + NAD+ <=> D-Glucono-1,5-lactone + NADH + H+ (R01520, EC 1.1.1.47). Catalysed by glucose 1-dehydrogenase: NGM29_03715, NGM29_18665.
- beta-D-Glucose <=> D-Glucono-1,5-lactone. beta-D-Glucose + NADP+ <=> D-Glucono-1,5-lactone + NADPH + H+ (R01521, EC 1.1.1.47). Catalysed by glucose 1-dehydrogenase: NGM29_03715, NGM29_18665.
- 2-Deoxy-D-ribose 1-phosphate <=> 2-Deoxy-D-ribose 5-phosphate (R02749, EC 5.4.2.7). Catalysed by phosphopentomutase: NGM29_07970.
- 2-Deoxy-D-ribose 5-phosphate <=> D-Glyceraldehyde 3-phosphate. 2-Deoxy-D-ribose 5-phosphate <=> D-Glyceraldehyde 3-phosphate + Acetaldehyde (R01066, EC 4.1.2.4). Catalysed by deoxyribose-phosphate aldolase: deoC (NGM29_15720).
- D-Ribose 1,5-bisphosphate <=> D-Ribulose 1,5-bisphosphate (R10555, EC 5.3.1.29). Catalysed by ribose 1,5-bisphosphate isomerase: NGM29_17185.
- alpha-D-Ribose 1-phosphate => D-Ribose 1,5-bisphosphate. alpha-D-Ribose 1-phosphate + ATP <=> D-Ribose 1,5-bisphosphate + ADP (R13089, EC 2.7.1.239). Catalysed by alpha-D-ribose-1-phosphate 5-kinase (ATP): NGM29_17195.

Other genes on the map
- NGM29_13845: glucose 1-dehydrogenase [K22969; EC 1.1.1.47]

Compounds on the reference map, across all species
Pyruvate; D-Glucose; D-Fructose 6-phosphate; D-Ribose 5-phosphate; D-Glyceraldehyde 3-phosphate; 5-Phospho-alpha-D-ribose 1-diphosphate; D-Ribose; 3-Phospho-D-glycerate; D-Glucono-1,5-lactone; D-Ribulose 5-phosphate; 2-Dehydro-3-deoxy-D-gluconate; beta-D-Glucose; D-Xylulose 5-phosphate; D-Gluconic acid; D-Glycerate; D-Erythrose 4-phosphate; 6-Phospho-D-gluconate; D-Fructose 1,6-bisphosphate; D-Glyceraldehyde; alpha-D-Ribose 1-phosphate; 2-Phospho-D-glycerate; alpha-D-Glucose 6-phosphate; 2-Deoxy-D-ribose 1-phosphate; 2-Deoxy-D-ribose 5-phosphate; D-Ribose 1,5-bisphosphate; beta-D-Glucose 6-phosphate; D-Ribulose 1,5-bisphosphate; 6-Phospho-2-dehydro-D-gluconate; D-Glucono-1,5-lactone 6-phosphate; Deoxyribose; Sedoheptulose; 2-Amino-2-deoxy-D-gluconate; 2-Dehydro-3-deoxy-6-phospho-D-gluconate; Sedoheptulose 7-phosphate; D-arabino-Hex-3-ulose 6-phosphate; 2-Keto-D-gluconic acid; D-Glucosaminate-6-phosphate

This pathway is Pentose phosphate pathway - Natronosalvus rutilus.
KEGG pathway sawl00030
Class: Metabolism > Carbohydrate metabolism

The pentose phosphate pathway is a process of glucose turnover that produces NADPH as reducing equivalents and pentoses as essential parts of nucleotides. There are two different phases in the pathway. One is irreversible oxidative phase in which glucose-6P is converted to ribulose-5P by oxidative decarboxylation, and NADPH is generated. The other is reversible non-oxidative phase in which phosphorylated sugars are interconverted to generate xylulose-5P, ribulose-5P, and ribose-5P. Phosphoribosyl pyrophosphate (PRPP) formed from ribose-5P is an activated compound used in the biosynthesis of histidine and purine/pyrimidine nucleotides. This pathway map also shows the Entner-Doudoroff pathway where 6-P-gluconate is dehydrated and then cleaved into pyruvate and glyceraldehyde-3P.

Modules complete in this genome
- PRPP biosynthesis, ribose-5P => PRPP (M00005)
- Pentose bisphosphate pathway (nucleoside degradation), archaea, nucleoside/NMP => 3-PGA/glycerone phosphate (M00968)

Related pathways
- Glycolysis / Gluconeogenesis; Pentose and glucuronate interconversions; Galactose metabolism; Purine metabolism; Pyrimidine metabolism; Histidine metabolism; Glyoxylate and dicarboxylate metabolism; Vitamin B6 metabolism
